Phospholipid metabolism in Candidatus Afipia apatlaquensis

Class: Lipid metabolism. Proteins placed by automatic annotation (unreviewed entries).

Member: acyl phosphate:glycerol-3-phosphate acyltransferase (EC 2.3.1.275). Genes: plsY (G4V63_03060, A0A7C9VBT4)
  an acyl phosphate + sn-glycerol 3-phosphate = a 1-acyl-sn-glycero-3-phosphate + phosphate [RHEA:34075]
Member: phosphate acyltransferase (EC 2.3.1.274). Genes: plsX (G4V63_18185, A0A7C9VFK6)
  a fatty acyl-[ACP] + phosphate = an acyl phosphate + holo-[ACP] [RHEA:42292]
